Organism: Vanilla planifolia
Source: MapMan bin assignment (PLAZA 5.0)

Genes assigned to this bin (2):
- HPP92_012020
- HPP92_013780

MapMan bin: RNA biosynthesis > RNA polymerase II-dependent transcription > transcription co-activation > SAGA complex > DUB histone deubiquitinating module > component SGF11
Identifier: 15.3.4.3.2.1
Parent bin: RNA biosynthesis > RNA polymerase II-dependent transcription > transcription co-activation > SAGA complex > DUB histone deubiquitinating module
